Glycolysis / Gluconeogenesis in Microbulbifer aggregans
Subsystem of 1769779.3 (emmamglass/ProbioticsAndWomensHealth), a genome-scale metabolic model of Microbulbifer aggregans. It holds 24 reactions and 64 genes.
The model file names no subsystems; reactions are grouped by the subsystem or pathway that their identifiers have in BiGG, VMH, KEGG or MetaCyc, so a group may be only a fragment of its pathway.
Gene identifiers with a prefix, such as hya:HY04AAS1_1631, appear to be sequence matches in KEGG and can belong to other species.

1. ALCOHOL-DEHYDROG-RXN (rxn38034_c), EC 1.1.1.1, 1.1.1.71
   Ethanol + NAD <-> Acetaldehyde + NADH + H+  (cytosol)
   Genes: hya:HY04AAS1_1631 or micc:AUP74_00267 or smd:Smed_2128 or add:HUW48_05535 or xom:XOO1325

2. Aldehyde Dehydrogenase, Putative (Aldh) (rxn31362_c), EC 1.2.1.3, 1.2.1.5
   H2O + NAD + Acetaldehyde <-> NADH + Acetate + 2 H+  (cytosol)
   Genes: sld:T261_0279 or micc:AUP74_03191 or micc:AUP74_00937 or micc:AUP74_01927

3. Acetyl-Coa Synthetase (rxn30338_c), EC 6.2.1.1
   ATP + CoA + Acetate -> PPi + AMP + Acetyl-CoA + H+  (cytosol)
   Genes: micc:AUP74_02551 or mgi:Mflv_4983 or micc:AUP74_01735 or micc:AUP74_01215

4. DIHYDLIPACETRANS-RXN (rxn38077_c), EC 2.3.1.12
   Acetyl-CoA + Dihydrolipoamide <-> CoA + S-Acetyldihydrolipoamide  (cytosol)
   Genes: micc:AUP74_00167 or micc:AUP74_00878 or nag:AArcMg_1569 or micc:AUP74_00232 or micc:AUP74_02554

5. 2-(alpha-Hydroxyethyl)thiamine diphosphate:lipoamide (rxn34254_c), EC 1.2.4.1
   Lipoamide + 2-Hydroxyethyl-ThPP <-> TPP + S-Acetyldihydrolipoamide  (cytosol)
   Genes: micc:AUP74_00880 or micc:AUP74_02553 or micc:AUP74_02552 or micc:AUP74_00168 or micc:AUP74_00879 or micc:AUP74_02845

6. pyruvate dehydrogenase E1 component alpha subunit (rxn31361_c), EC 1.2.4.1, 2.2.1.6, 4.1.1.1
   Pyruvate + TPP + H+ -> CO2 + 2-Hydroxyethyl-ThPP  (cytosol)
   Genes: rub:GBA63_11955 or micc:AUP74_03190 or micc:AUP74_00880 or micc:AUP74_01457 or micc:AUP74_02553 or micc:AUP74_02552 or micc:AUP74_01458 or micc:AUP74_00168 or micc:AUP74_00879 or micc:AUP74_02527 or micc:AUP74_02845

7. Enzyme N6-(Dihydrolipoyl)Lysine:Nad+ Oxidoreductase; Dihydrolipoyl Dehydrogenase (rxn31329_c), EC 1.8.1.4
   Dihydrolipoamide-E + NAD <-> Enzyme N6-(lipoyl)lysine + NADH + H+  (cytosol)
   Genes: cace:CACET_c10270 or micc:AUP74_03332

8. ATP:alpha-D-glucose 6-phosphotransferase (rxn38359_c), EC 2.7.1.1, 2.7.1.2
   ATP + ALPHA-D-GLUCOSE <-> 6-O-phosphonato-alpha-D-glucopyranose + ADP + H+  (cytosol)
   Genes: byi:BYI23_A007240 or jal:BZG29_12375 or micc:AUP74_01040 or micc:AUP74_00420 or micc:AUP74_01722

9. RXN-6182 (rxn38399_c), EC 5.3.1.9
   6-O-phosphonato-alpha-D-glucopyranose <-> 6-O-phosphonato-beta-D-fructofuranose  (cytosol)
   Genes: micc:AUP74_00056 or micc:AUP74_03274 or vei:Veis_4222 or micc:AUP74_01826

10. 6-phosphofructokinase (rxn38004_c), EC 2.7.1.11
   ATP + 6-O-phosphonato-beta-D-fructofuranose <-> ADP + H+ + 1,6-di-O-phosphonato-beta-D-fructofuranose  (cytosol)
   Genes: micc:AUP74_01688

11. 1,6-Diphosphofructose aldolase (rxn38097_c), EC 4.1.2.13
   1,6-di-O-phosphonato-beta-D-fructofuranose <-> Glycerone-phosphate + Glyceraldehyde3-phosphate  (cytosol)
   Genes: micc:AUP74_02069 or micc:AUP74_00581

12. Triosephosphate Isomerase (rxn33035_c), EC 5.3.1.1
   Glyceraldehyde3-phosphate <-> Glycerone-phosphate  (cytosol)
   Genes: micc:AUP74_01632

13. 3-phosphoglyceraldehyde dehydrogenase (rxn38113_c), EC 1.2.1.12, 1.2.1.59
   NAD + Phosphate + Glyceraldehyde3-phosphate <-> NADH + H+ + 1,3-Bisphospho-D-glycerate  (cytosol)
   Genes: micc:AUP74_00051 or micc:AUP74_02402 or micc:AUP74_02497

14. 3-PGK (rxn38257_c), EC 2.7.2.3
   ATP + 3-Phosphoglycerate <-> ADP + 1,3-Bisphospho-D-glycerate  (cytosol)
   Genes: micc:AUP74_00582 or dsd:GD606_04755

15. D-glyceraldehyde 3-phosphate:NADP+ oxidoreductase (rxn00779_c), EC 1.2.1.9
   H2O + NADP + Glyceraldehyde3-phosphate <-> NADPH + 2 H+ + 3-Phosphoglycerate  (cytosol)
   Genes: ttr:Tter_1239

16. 2-Phospho-D-glycerate 2,3-phosphomutase (rxn35234_c), EC 5.4.2.1, 5.4.2.11, 5.4.2.12
   3-Phosphoglycerate <-> 2-Phospho-D-glycerate  (cytosol)
   Genes: mict:FIU95_18315 or micc:AUP74_00649 or eta:ETA_06930

17. 14-3-2-protein (rxn37953_c), EC 4.2.1.11
   2-Phospho-D-glycerate <-> H2O + Phosphoenolpyruvate  (cytosol)
   Genes: micc:AUP74_02034

18. ATP:oxaloacetate carboxy-lyase (transphosphorylating) (rxn35519_c), EC 4.1.1.49
   ATP + Oxaloacetate <-> ADP + CO2 + Phosphoenolpyruvate  (cytosol)
   Genes: micc:AUP74_00713

19. ATP:pyruvate 2-O-phosphotransferase (rxn35242_c), EC 2.7.1.40
   ADP + Phosphoenolpyruvate + H+ <-> ATP + Pyruvate  (cytosol)
   Genes: micc:AUP74_00050 or micc:AUP74_00640

20. Phosphoglucomutase (rxn33867_c), EC 5.4.2.2, 5.4.2.5
   Glucose-1-phosphate <-> D-glucose-6-phosphate  (cytosol)
   Genes: micc:AUP74_00812 or stur:STURON_00823

21. Glucose-6-Phosphate Isomerase (rxn34220_c), EC 5.1.3.15, 5.3.1.9
   D-glucose-6-phosphate <-> beta-D-Glucose 6-phosphate  (cytosol)
   Genes: micc:AUP74_01662 or splb:SFPGR_17730 or micc:AUP74_00056 or xhy:FZ025_07170 or micc:AUP74_03274 or vei:Veis_4222 or psuw:WQ53_08320 or micc:AUP74_01826

22. Glucokinase (rxn33404_c), EC 2.7.1.1, 2.7.1.2
   ATP + beta-D-Glucose <-> ADP + H+ + beta-D-Glucose 6-phosphate  (cytosol)
   Genes: byi:BYI23_A007240 or jal:BZG29_12375 or micc:AUP74_01040 or micc:AUP74_00420 or micc:AUP74_01722

23. Glucose-6-Phosphate Isomerase (rxn33486_c), EC 5.3.1.9
   beta-D-Glucose 6-phosphate <-> D-fructose-6-phosphate  (cytosol)
   Genes: micc:AUP74_00056 or micc:AUP74_03274 or vei:Veis_4222 or micc:AUP74_01826

24. Aldose 1-epimerase (rxn34185_c), EC 5.1.3.3
   D-Glucose <-> beta-D-Glucose  (cytosol)
   Genes: synp:Syn7502_02178

Genes: rub:GBA63_11955, micc:AUP74_03190, micc:AUP74_00880, micc:AUP74_01457, micc:AUP74_02553, micc:AUP74_02552, micc:AUP74_01458, micc:AUP74_00168, micc:AUP74_00879, micc:AUP74_02527, micc:AUP74_02845, mict:FIU95_18315, micc:AUP74_00649, eta:ETA_06930, hya:HY04AAS1_1631, micc:AUP74_00267, smd:Smed_2128, add:HUW48_05535, xom:XOO1325, sld:T261_0279, micc:AUP74_03191, micc:AUP74_00937, micc:AUP74_01927, micc:AUP74_02551, mgi:Mflv_4983, micc:AUP74_01735, micc:AUP74_01215, cace:CACET_c10270, micc:AUP74_03332, micc:AUP74_01662, splb:SFPGR_17730, micc:AUP74_00056, xhy:FZ025_07170, micc:AUP74_03274, vei:Veis_4222, psuw:WQ53_08320, micc:AUP74_01826, micc:AUP74_00167, micc:AUP74_00878, nag:AArcMg_1569, micc:AUP74_00232, micc:AUP74_02554, micc:AUP74_01688, byi:BYI23_A007240, jal:BZG29_12375, micc:AUP74_01040, micc:AUP74_00420, micc:AUP74_01722, micc:AUP74_00051, micc:AUP74_02402, micc:AUP74_02497, micc:AUP74_00713, micc:AUP74_02034, micc:AUP74_00050, micc:AUP74_00640, micc:AUP74_02069, micc:AUP74_00581, micc:AUP74_00812, stur:STURON_00823, ttr:Tter_1239, synp:Syn7502_02178, micc:AUP74_00582, dsd:GD606_04755, micc:AUP74_01632